Circadian rhythm genes
Rattus norvegicus pathway, WikiPathways WP3594
This pathway was inferred from Homo sapiens pathway WP3594.gpml (WP3594_r141107) with a 95.0% conversion rate.
Classified as: regulatory pathway

This is currently not a pathway but a list of circadian rhythm related genes and proteins. The source for this information is the gene ontology. The genes and proteins were filtered for "circadian rhythm" annotation (taxon = homo sapiens). According to supplementary information they were clustered in major (neurotransmitters, hormons, appetite regulation and immune system) and minor groups.

Proteins on this pathway have targeted assays available via the CPTAC Assay Portal.


Also drawn, without a connecting line: Adcy1; Avp; Bhlhe41; Ahr; AHCY; Agrp; Aanat; Bhlhe40; Adipoq; Ghrh; Ciart; Atf4; Dbp; Ghrl; Ada; Cdk4; Cpt1a; Hcrtr1; Atf5; FBXL21; Csnk1d; Gfpt1; Hcrtr2; Cipc; Atoh7; Hebp1; Adora1; Dyrk1a; Gsk3b; Mc3r; Nono; Lep; Adora2a; Gna11; Mttp; Ngfr; PASD1; NMS; GNAQ; Naglu; Nos2; Creb1; Pspc1; Pparg; Arnt; Homer1; Nampt; Ntrk1; Crem; Sftpc; Prkaa1; ARNT2; Mapk8; Nrip1; Ntrk3; Clock; Crtc1; Tyms; Prok2; Arntl (Bmal1); Mapk9; Ppara; Nr1h3; Cry1; Crx; PROKR1; Arntl2 (Bmal2); Mapk10; Ppargc1a; Rai1; Cry2; Prokr2; Btbd9; Phlpp1; AABR07054232.1; Thrap3; Kdm5a; Dhx9; Cartpt; Cavin3; Slc9a3; Prkaa2; Uts2; Npas2; Egr1; Chrm1; Prkcg; Ccar2; Srebf1; UTS2R; Noct; Egr3; Chrnb2; Prkg2; Ep300; Star; Hnf1b; Crh; Prmt5; F7; Ezh2; Per1; Id2; Ddc; PTEN; Serpine1; Btrc; Hdac1l; Per2; Id3; Drd1; Rock2; Il6; Fbxw11; Hdac2; Per3; Id4; Drd2; Sik1; Nfil3; Maged1; HDAC3; Rora; Jun; Drd3; Ubc; Lgr4; Prf1; Ppp1cb; Kmt2a; Timeless; Jund; Drd4; Ptgds; Relb; Mettl3; Klf9; SUV39H1; Cul1; Mta1; Klf10; Hs3st2; Tnfrsf11a; Fbxl3; Ncoa2; Ddx5; Htr7; RPS27A; Ncor1; Nkx2-1; Hnrnpd; Magel2; Sfpq; Ogt; Nr2f6; Hnrnpu; Mtnr1a; Csnk1e; Skp1; Sirt1; RBM4; Mtnr1b; Prkdc; Ube3a; Suv39h2; Nr1d1; Rbm4b; Nlgn1; Usp2; Nr1d2; Top1; Nps; Kcnd2; Mybbp1a; Top2a; NPY2R; Fas; Kcnh7; Pax4; Kxd1; Opn3; Cldn4; Ppp1cc; Kcnma1; Pml; Opn4; Prox1; Oprl1; Rorc; Ppp1ca; Setx; Sin3a; Prok1; Q59FM5; Six3; Rorb; Sox14; Slc6a4; Tp53; Th; Zfhx3; Tph1; Tph2

Members (202): Cdk4, Lgr4, Hebp1, Rock2, Top1, Atf5, Dyrk1a, Btbd9, Mapk8, Phlpp1, Cul1, Nr2f6, Nampt, Id3, Fas, Per3, Prf1, Cipc, Serpine1, Mc3r, Agrp, Htr7, Ppp1cc, Prox1, Ciart, Srebf1, Cldn4, Prkcg, Hdac1l, Drd2, Nr1h3, Nono, Slc6a4, Star, Magel2, Crx, Ntrk1, Drd1, Prkdc, Klf9, Tyms, Aanat, Mtnr1b, Prok1, Pparg, Nr1d2, Nkx2-1, Slc9a3, Pax4, Ezh2, Kdm5a, Hcrtr2, Mybbp1a, Pspc1, Six3, Fbxl3, Usp2, Zfhx3, Npy2r, Npas2, Ncor1, Uts2, Bhlhe40, Naglu, Hcrtr1, Kmt2a, Cartpt, Sox14, Kcnh7, Tph1, Skp1, Ccar2, Sin3a, Adcy1, Ngfr, Ppp1cb, Mtnr1a, Ghrh, Timeless, Csnk1d, Opn4, Dbp, Id2, Csnk1e, SUV39H1, Pten, Nps, Sirt1, Prkaa2, Nfil3, Gna11, Hdac3, Kxd1, Prkg2, Atoh7, Gfpt1, Drd4, Id4, Creb1, Tp53, Hnf1b, Pasd1, Hs3st2, Cpt1a, Crh, Drd3, Nms, Pml, Ubc, Maged1, Ntrk3, Fbxl21, Tnfrsf11a, Crem, Cry1, Arnt2, Il6, Prok2, Rora, Rorc, Clock, Gnaq, Mta1, Cavin3, Thrap3, Suv39h2, Prokr1, Th, Ahcy, Bhlhe41, Nr1d1, Prkaa1, Jun, Adora2a, Opn3, Kcnma1, Ppara, Cry2, Ddc, F7, Mettl3, Adora1, Crtc1, Hnrnpd, Per2, Ncoa2, Rai1, Top2a, Noct, Klf10, Nrip1, Setx, Homer1, Per1, Atf4, Dhx9, AABR07054232.1, Mttp, Sik1, Rbm4, Chrnb2, Sfpq, Ube3a, Oprl1, Egr1, Mapk10, Ogt, Bmal2, Ddx5, Arnt, Jund, Mapk9, Ppp1ca, Rbm4b, Uts2r, Egr3, Gsk3b, Kcnd2, Avp, Ahr, Chrm1, Hnrnpu, Sftpc, Prmt5, Hdac2, Ada, Ptgds, Ep300, Rorb, Btrc, Prokr2, Lep, Adipoq, Relb, Ghrl, Nlgn1, Nos2, Tph2, Rps27a, Ppargc1a, Bmal1, Fbxw11

Diagram labels: basic energy metabolism; hormone; circadian rythm regulation; transcription factor; others; food / appetite regulation; neurotransmitter / receptor / function; signaling; renal function; epigenetics; blood coagulation; cell proliferation / cell cycle regulation; immune system; osteoporosis; protein degradation; DNA / RNA handling; angiogenesis; DNA repair; ion channel; apoptosis; tight junctions